Fatty acid biosynthesis in Micromonospora nigra

Class: Lipid metabolism. Proteins placed by automatic annotation (unreviewed entries).

Member: beta-ketoacyl-[acyl-carrier-protein] synthase III (EC 2.3.1.180). Genes: fabH (GA0070616_1141, A0A1C6RI40), fabH (GA0070616_5101, A0A1C6SZE9)
  malonyl-[ACP] + acetyl-CoA + H(+) = 3-oxobutanoyl-[ACP] + CO2 + CoA [RHEA:12080]
Member: beta-ketoacyl-[acyl-carrier-protein] synthase I (EC 2.3.1.41); beta-ketoacyl-[acyl-carrier-protein] synthase II (EC 2.3.1.179). Genes: GA0070616_1143 (A0A1C6RIJ6)
  a fatty acyl-[ACP] + malonyl-[ACP] + H(+) = a 3-oxoacyl-[ACP] + holo-[ACP] + CO2 [RHEA:22836]
  (9Z)-hexadecenoyl-[ACP] + malonyl-[ACP] + H(+) = 3-oxo-(11Z)-octadecenoyl-[ACP] + holo-[ACP] + CO2 [RHEA:55040]
Other members. Genes: acpP (GA0070616_1142, A0A1C6RIA5), GA0070616_5185 (A0A1C6T0H8)
